Ubiquinone biosynthesis in Sandarakinorhabdus fusca

Class: Cofactor biosynthesis. Proteins placed by automatic annotation (unreviewed entries).

Member: 4-hydroxybenzoate polyprenyltransferase (EC 2.5.1.39). Genes: ubiA (F3168_13375, A0A7C9KYE6)
  all-trans-octaprenyl diphosphate + 4-hydroxybenzoate = 4-hydroxy-3-(all-trans-octaprenyl)benzoate + diphosphate [RHEA:27782]
Member: 2-methoxy-6-polyprenyl-1,4-benzoquinol methylase (EC 2.1.1.201); demethylmenaquinone methyltransferase (EC 2.1.1.163). Genes: ubiE (F3168_14400, A0A7C9KK57)
  a 2-methoxy-6-(all-trans-polyprenyl)benzene-1,4-diol + S-adenosyl-L-methionine = a 5-methoxy-2-methyl-3-(all-trans-polyprenyl)benzene-1,4-diol + S-adenosyl-L-homocysteine + H(+) [RHEA:28286]
  a 2-demethylmenaquinol + S-adenosyl-L-methionine = a menaquinol + S-adenosyl-L-homocysteine + H(+) [RHEA:42640]
Member: 3-demethylubiquinol 3-O-methyltransferase (EC 2.1.1.64); 2-polyprenyl-6-hydroxyphenol methylase (EC 2.1.1.222). Genes: ubiG (F3168_13100, A0A7C9GYX1)
  a 3-demethylubiquinol + S-adenosyl-L-methionine = a ubiquinol + S-adenosyl-L-homocysteine + H(+) [RHEA:44380]
  a 3-(all-trans-polyprenyl)benzene-1,2-diol + S-adenosyl-L-methionine = a 2-methoxy-6-(all-trans-polyprenyl)phenol + S-adenosyl-L-homocysteine + H(+) [RHEA:31411]
Other members. Genes: F3168_06780 (A0A7C9KI22), ubiM (F3168_15560, A0A7C9L023)
